Isopentenyl diphosphate biosynthesis via DXP pathway in Modicisalibacter muralis

Class: Isoprenoid biosynthesis. Proteins placed by automatic annotation (unreviewed entries).

Sub-pathway: isopentenyl diphosphate from 1-deoxy-D-xylulose 5-phosphate
Step 1 of 6: 1-deoxy-D-xylulose-5-phosphate reductoisomerase (EC 1.1.1.267). Genes: dxr (SAMN05661010_03585, A0A1G9R3S1)
  2-C-methyl-D-erythritol 4-phosphate + NADP(+) = 1-deoxy-D-xylulose 5-phosphate + NADPH + H(+) [RHEA:13717]
Step 2 of 6: 2-C-methyl-D-erythritol 4-phosphate cytidylyltransferase (EC 2.7.7.60). Genes: ispD (SAMN05661010_02887, A0A1G9P258)
  2-C-methyl-D-erythritol 4-phosphate + CTP + H(+) = 4-CDP-2-C-methyl-D-erythritol + diphosphate [RHEA:13429]
Step 3 of 6: 4-(cytidine 5'-diphospho)-2-C-methyl-D-erythritol kinase (EC 2.7.1.148). Genes: ispE (SAMN05661010_02081, A0A1G9LGJ9)
  4-CDP-2-C-methyl-D-erythritol + ATP = 4-CDP-2-C-methyl-D-erythritol 2-phosphate + ADP + H(+) [RHEA:18437]
Step 4 of 6: 2-C-methyl-D-erythritol 2,4-cyclodiphosphate synthase (EC 4.6.1.12). Genes: ispF (SAMN05661010_02886, A0A1G9P2I5)
  4-CDP-2-C-methyl-D-erythritol 2-phosphate = 2-C-methyl-D-erythritol 2,4-cyclic diphosphate + CMP [RHEA:23864]
Step 5 of 6: (E)-4-hydroxy-3-methylbut-2-enyl-diphosphate synthase (flavodoxin) (EC 1.17.7.3). Genes: ispG (SAMN05661010_01432, A0A1G9JFG4)
  (2E)-4-hydroxy-3-methylbut-2-enyl diphosphate + oxidized [flavodoxin] + H2O + 2 H(+) = 2-C-methyl-D-erythritol 2,4-cyclic diphosphate + reduced [flavodoxin] [RHEA:43604]
Step 6 of 6: 4-hydroxy-3-methylbut-2-enyl diphosphate reductase (EC 1.17.7.4). Genes: ispH (SAMN05661010_03393, A0A1G9QLH8)
  isopentenyl diphosphate + 2 oxidized [2Fe-2S]-[ferredoxin] + H2O = (2E)-4-hydroxy-3-methylbut-2-enyl diphosphate + 2 reduced [2Fe-2S]-[ferredoxin] + 2 H(+) [RHEA:24488]
  dimethylallyl diphosphate + 2 oxidized [2Fe-2S]-[ferredoxin] + H2O = (2E)-4-hydroxy-3-methylbut-2-enyl diphosphate + 2 reduced [2Fe-2S]-[ferredoxin] + 2 H(+) [RHEA:24825]
